Organism: Martinezella leucaenae. Proteins placed by automatic annotation (unreviewed entries).

Sub-pathway: UMP from uracil
Step 1 of 1: uracil phosphoribosyltransferase (EC 2.4.2.9). Genes: upp (GGE60_001844, A0A7W6ZS50)
  UMP + diphosphate = 5-phospho-alpha-D-ribose 1-diphosphate + uracil [RHEA:13017]

Pathway: UMP biosynthesis via salvage pathway (pyrimidine metabolism) in Martinezella leucaenae.
